L-homocysteine biosynthesis in Sphingomonas lacunae

Class: Amino-acid biosynthesis. Proteins placed by automatic annotation (unreviewed entries).

Sub-pathway: L-homocysteine from S-adenosyl-L-homocysteine
Step 1 of 1: adenosylhomocysteinase (EC 3.13.2.1). Genes: ahcY (GV829_11655, A0A6M4AY96)
  S-adenosyl-L-homocysteine + H2O = L-homocysteine + adenosine [RHEA:21708]
